TRNA-queuosine biosynthesis in Alkanindiges illinoisensis

Class: tRNA modification. Proteins placed by automatic annotation (unreviewed entries).

Member: tRNA-guanosine(34) preQ1 transglycosylase (EC 2.4.2.29). Genes: tgt (E2B99_12900, A0A4Y7X9A5)
  7-aminomethyl-7-carbaguanine + guanosine(34) in tRNA = 7-aminomethyl-7-carbaguanosine(34) in tRNA + guanine [RHEA:24104]
Member: S-adenosylmethionine:tRNA ribosyltransferase-isomerase (EC 2.4.99.17). Genes: queA (E2B99_12910, A0A4Y7X958)
  7-aminomethyl-7-carbaguanosine(34) in tRNA + S-adenosyl-L-methionine = epoxyqueuosine(34) in tRNA + adenine + L-methionine + 2 H(+) [RHEA:32155]
Member: epoxyqueuosine reductase (EC 1.17.99.6). Genes: queG (E2B99_04810, A0A4Y7XDZ5)
  epoxyqueuosine(34) in tRNA + AH2 = queuosine(34) in tRNA + A + H2O [RHEA:32159]
